Ascorbate and aldarate metabolism - Sphingomonas sabuli
KEGG pathway ssau00053
Organism: Sphingomonas sabuli (Prokaryotes > Bacteria > Alphaproteobacteria > Sphingomonas)
Genes are placed on KEGG's reference pathway by orthology. The organism may not use every step.
Only part of this genome's gene assignments is listed here.
Class: Metabolism > Carbohydrate metabolism

Reactions:
- UDP-glucuronate <=> UDP-D-galacturonate (R01385, EC 5.1.3.6). Catalysed by UDP-glucuronate 4-epimerase: H8M03_06990.

Modules complete in this genome:
- UDP-GlcA/GalA biosynthesis, UDP-Glc => UDP-GlcA => UDP-GalA (M00999)
